Glyoxylate and dicarboxylate metabolism in Biostraticola tofi

Class: Carbohydrate metabolism. Proteins placed by automatic annotation (unreviewed entries).

Member: 2-dehydro-3-deoxy-phosphogluconate aldolase (EC 4.1.2.14). Genes: EDC52_101363 (A0A4R3Z7I9)
  2-dehydro-3-deoxy-6-phospho-D-gluconate = D-glyceraldehyde 3-phosphate + pyruvate [RHEA:17089]
